Oxidative Phosphorylation in Coxiella burnetii RSA 493
Subsystem of EMBL GEMs Coxiella burnetii RSA 493, a genome-scale metabolic model of Coxiella burnetii RSA 493. It holds 14 reactions and 21 genes.
The model file names no subsystems; reactions are grouped by the subsystem or pathway that their identifiers have in BiGG, VMH, KEGG or MetaCyc, so a group may be only a fragment of its pathway.

1. Cytochrome oxidase bd (ubiquinol-8: 2 protons) (CYTBD)
   2 H+ [cytosol] + 0.5 O2 [cytosol] + Ubiquinol-8 [cytosol] -> H2O [cytosol] + Ubiquinone-8 [cytosol] + 2 H+ [extracellular space]
   Genes: cydA-2 and cydB

2. Cytochrome oxidase bd (ubiquinol-8: 2 protons) (periplasm) (CYTBDpp)
   2 H+ [cytosol] + 0.5 O2 [cytosol] + Ubiquinol-8 [cytosol] -> H2O [cytosol] + Ubiquinone-8 [cytosol] + 2 H+ [periplasm]
   Genes: cydA-2 and cydB

3. Cytochrome oxidase bo3 (ubiquinol-8: 2.5 protons) (CYTBO3)
   2.5 H+ [cytosol] + 0.5 O2 [cytosol] + Ubiquinol-8 [cytosol] -> H2O [cytosol] + Ubiquinone-8 [cytosol] + 2.5 H+ [extracellular space]
   Genes: cyoC and cyoB and cyoA and cyoD

4. Cytochrome oxidase bo3 (ubiquinol-8: 4 protons) (periplasm) (CYTBO3_4pp)
   4 H+ [cytosol] + 0.5 O2 [cytosol] + Ubiquinol-8 [cytosol] -> H2O [cytosol] + Ubiquinone-8 [cytosol] + 4 H+ [periplasm]
   Genes: cyoC and cyoB and cyoA and cyoD

5. Dimethyl sulfoxide reductase (Demethylmenaquinol 8) (DMSOR2e)
   2-Demethylmenaquinol 8 [cytosol] + Dimethyl sulfoxide [extracellular space] -> 2-Demethylmenaquinone 8 [cytosol] + Dimethyl sulfide [extracellular space] + H2O [extracellular space]

6. Glycerol-3-phosphate dehydrogenase (ubiquinone-8) (G3PD5)
   Glycerol 3-phosphate + Ubiquinone-8 -> Dihydroxyacetone phosphate + Ubiquinol-8  (cytosol)
   Genes: glpD

7. Glucose dehydrogenase (ubiquinone-8 as acceptor) (periplasm) (GLCDpp)
   Ubiquinone-8 [cytosol] + D-Glucose [periplasm] + H2O [periplasm] -> Ubiquinol-8 [cytosol] + D-Gluconate [periplasm] + H+ [periplasm]
   Genes: CBU_0368

8. NADPH Quinone Reductase (Ubiquinone-8) (NADPHQR2)
   H+ + Nicotinamide adenine dinucleotide phosphate - reduced + Ubiquinone-8 -> Nicotinamide adenine dinucleotide phosphate + Ubiquinol-8  (cytosol)
   Genes: CBU_1023

9. NAD transhydrogenase (NADTRHD), EC 1.6.1.3
   Nicotinamide adenine dinucleotide + Nicotinamide adenine dinucleotide phosphate - reduced -> Nicotinamide adenine dinucleotide - reduced + Nicotinamide adenine dinucleotide phosphate  (cytosol)
   Genes: pntAA and pntAB and pntB

10. Succinate dehydrogenase (irreversible) (SUCDi)
   Ubiquinone-8 + Succinate -> Fumarate + Ubiquinol-8  (cytosol)
   Genes: sdhB and sdhA and sdhD and sdhC

11. Thioredoxin reductase (NADPH) (TRDR), EC 1.8.1.9
   H+ + Nicotinamide adenine dinucleotide phosphate - reduced + Oxidized thioredoxin -> Nicotinamide adenine dinucleotide phosphate + Reduced thioredoxin  (cytosol)
   Genes: CBU_0455 or CBU_0716 or trxB or (CBU_0455 and trxB) or (trxB and trx)

12. Cytochrome oxidase bd (menaquinol-8: 2 protons) (periplasm) (CYTBD2pp)
   2 H+ [cytosol] + Menaquinol 8 [cytosol] + 0.5 O2 [cytosol] -> H2O [cytosol] + Menaquinone 8 [cytosol] + 2 H+ [periplasm]
   Genes: cydA-2 and cydB

13. NADH dehydrogenase (menaquinone-8 & 0 protons) (NADH10)
   H+ + Menaquinone 8 + Nicotinamide adenine dinucleotide - reduced -> Menaquinol 8 + Nicotinamide adenine dinucleotide  (cytosol)
   Genes: CBU_1579

14. NADPH Quinone Reductase (Menaquinone-8) (NADPHQR3)
   H+ + Menaquinone 8 + Nicotinamide adenine dinucleotide phosphate - reduced -> Menaquinol 8 + Nicotinamide adenine dinucleotide phosphate  (cytosol)
   Genes: CBU_1579